glycine biosynthesis III

Organism: Cucumis melo
Source: MuskmelonCyc enzyme list, placed on PMN pathways by enzyme name (computationally predicted pathway/genome database)

Reactions in order:
1. glyoxylate + L-alanine <=> glycine + pyruvate (EC 2.6.1.44; ALANINE--GLYOXYLATE-AMINOTRANSFERASE-RXN)
   enzyme: serine--pyruvate aminotransferase, encoded by MELO3C017571.2, MELO3C026045.2, MELO3C000117.2, MELO3C011959.2, MELO3C027861.2, MELO3C000284.2, MELO3C015151.2, MELO3C010686.2, MELO3C009117.2, MELO3C014568.2

Genes (10): MELO3C017571.2, MELO3C026045.2, MELO3C000117.2, MELO3C011959.2, MELO3C027861.2, MELO3C000284.2, MELO3C015151.2, MELO3C010686.2, MELO3C009117.2, MELO3C014568.2

Identifier: GLYSYN-ALA-PWY
Pathway class: Glycine Biosynthesis
Evidence in the reference record: computational

Summary (from the reference record of this pathway):
General Background

Saccharomyces cerevisiae can biosynthesize glycine via three different pathways.

When the cells are grown with glucose as the carbon source, two alternative pathways operate. In one pathway L-threonine aldolase, encoded by GLY1, produces glycine from L-threonine (which is produced from the glycolytic intermediate oxaloacetate) (see glycine biosynthesis IV). In the other pathway glycine is formed from L-serine (a product of 3-phospho-D-glycerate, another glycolytic intermediate) via two serine hydroxymethyltransferases - a cytosolic enzyme (SHMT2) and a mitochondrial enzyme (SHMT1) (see glycine biosynthesis I). The two isoforms are reported to work in opposite directions, depending on the culture conditions [PMID 9398220].

When the cells are grown with a non-fermentable carbon source, such as ethanol and acetate, glycine is produced from glyoxylate, a product of the glyoxylate cycle, by the enzyme alanine--glyoxylate aminotransferase 1 (see glycine biosynthesis III).

About This Pathway

alanine--glyoxylate aminotransferase 1 is one of three different enzymes used for glycine synthesis in Saccharomyces cerevisiae. This enzyme is active only during growth on non-fermentable carbon sources, and enables Saccharomyces cerevisiae to grow on ethanol as sole carbon source, by alleviating the need for glycolytic intermediates as the precursors for glycine [PMID 14745783].

Alanine--glyoxylate transaminase is widely distributed, and has been documented in archaea, bacteria and eukaryota.
